Organism: Rhodocytophaga rosea 172606-1, genome GCF_010119975.1 (Bacteroidota); 7 of 9 orthologous groups of one pathway present.

- SecA, Preprotein translocase subunit SecA (COG0653): GXP67_RS04660 (WP_162442085.1, 1123 aa), GXP67_RS35120 (WP_162447450.1, 746 aa)
- SecE, Preprotein translocase subunit SecE (COG0690): GXP67_RS21690 (WP_162445056.1, 63 aa)
- SecG, Protein translocase subunit SecG (COG1314): GXP67_RS34555 (WP_162447347.1, 123 aa)
- SecY, Preprotein translocase subunit SecY (COG0201): GXP67_RS21855 (WP_162445088.1, 438 aa)
- Srp, Signal recognition particle GTPase Srp/Ffh (COG0541): GXP67_RS29515 (WP_162446463.1, 444 aa)
- FtsY, Signal recognition particle GTPase FtsY (COG0552): GXP67_RS04855 (WP_162442122.1, 323 aa)
- YidC, Membrane protein insertase Oxa1/YidC/SpoIIIJ (COG0706): GXP67_RS11055 (WP_162443186.1, 608 aa)
Not found in this genome: SecB (COG1952), Oxa1 (COG1422)

Pathway or system: Sec pathway.
